KBase model GCF_000014005.1: Citrate cycle (TCA cycle)
Organism: Candidatus Koribacter versatilis Ellin345
11 reactions and 11 genes.
The model file names no subsystems; reactions are grouped by the subsystem or pathway that their identifiers have in BiGG, VMH, KEGG or MetaCyc, so a group may be only a fragment of its pathway.

reaction | equation | compartment | EC | gene rule | PMID
rxn00248_c0: (S)-malate:NAD+ oxidoreductase | NAD + L-Malate <-> NADH + Oxaloacetate + H+ | cytosol | 1.1.1.299, 1.1.1.37 | ACID345_RS10025 | -
rxn00256_c0: acetyl-CoA:oxaloacetate C-acetyltransferase (thioester-hydrolysing) | H2O + Acetyl-CoA + Oxaloacetate -> CoA + H+ + Citrate | cytosol | 2.3.3.1, 2.3.3.16, 2.3.3.3 | ACID345_RS11735 | -
rxn00974_c0: citrate hydro-lyase (cis-aconitate-forming) | Citrate <-> H2O + cis-Aconitate | cytosol | 4.2.1.3, 4.2.1.4 | ACID345_RS01145 | -
rxn01388_c0: isocitrate hydro-lyase (cis-aconitate-forming) | Isocitrate <-> H2O + cis-Aconitate | cytosol | 4.2.1.3 | ACID345_RS01145 | -
rxn00285_c0: Succinate:CoA ligase (ADP-forming) | ATP + CoA + Succinate <-> ADP + Phosphate + Succinyl-CoA | cytosol | 6.2.1.5 | ACID345_RS20070 and ACID345_RS05740 and ACID345_RS20065 | -
rxn00505_c0: Isocitrate:NAD+ oxidoreductase (decarboxylating) | NAD + Isocitrate -> NADH + CO2 + 2-Oxoglutarate | cytosol | 1.1.1.286, 1.1.1.41 | ACID345_RS20980 | -
rxn00441_c0: 2-Oxoglutarate:Thiamin diphosphate 2-oxidoreductase(decarboxylating | 2-Oxoglutarate + TPP + H+ -> CO2 + 3-Carboxy-1-hydroxypropyl-ThPP | cytosol | 1.2.4.2 | ACID345_RS18140 | -
rxn02376_c0: 3-Carboxy-1-hydroxypropyl-ThPP:lipoamde | Lipoamide + 3-Carboxy-1-hydroxypropyl-ThPP <-> TPP + S-Succinyldihydrolipoamide | cytosol | 1.2.4.2 | ACID345_RS18140 | -
rxn00799_c0: (S)-malate hydro-lyase (fumarate-forming) | L-Malate <-> H2O + Fumarate | cytosol | 4.2.1.2 | ACID345_RS14140 or ACID345_RS13860 | -
rxn01387_c0: Isocitrate:NADP+ oxidoreductase (decarboxylating) | NADP + Isocitrate <-> NADPH + H+ + Oxalosuccinate | cytosol | 1.1.1.42 | ACID345_RS10020 | -
rxn00199_c0: oxalosuccinate carboxy-lyase (2-oxoglutarate-forming) | H+ + Oxalosuccinate -> CO2 + 2-Oxoglutarate | cytosol | 1.1.1.42, 4.1.1.- | ACID345_RS10020 | -